A KEGG organism pathway
Organism: Methanoculleus submarinus (Prokaryotes > Archaea > Methanobacteriota > Methanoculleus)
Projected from a reference pathway through KEGG orthologs, so not all of it need apply to this organism.

Reaction sequence 1 (genes listed for only part of it)
(1) 3-Methyl-2-oxobutanoic acid => 2-Dehydropantoate. Reaction R01226. No gene is listed for this step.
(2) 2-Dehydropantoate <=> (R)-Pantoate. (R)-Pantoate + NADP+ <=> 2-Dehydropantoate + NADPH + H+ (R02472, EC 1.1.1.169). Catalysed by 2-dehydropantoate 2-reductase: OH143_06180, OH143_10670.
(3) (R)-Pantoate => (R)-4-Phosphopantoate. ATP + (R)-Pantoate <=> ADP + (R)-4-Phosphopantoate (R09378, EC 2.7.1.169). Catalysed by pantoate kinase: OH143_00400.
(4) (R)-4-Phosphopantoate => D-4'-Phosphopantothenate. ATP + (R)-4-Phosphopantoate + beta-Alanine <=> AMP + Diphosphate + D-4'-Phosphopantothenate (R09379, EC 6.3.2.36). Catalysed by 4-phosphopantoate---beta-alanine ligase: OH143_00395.
(5) D-4'-Phosphopantothenate => (R)-4'-Phosphopantothenoyl-L-cysteine. CTP + D-4'-Phosphopantothenate + L-Cysteine <=> CMP + Diphosphate + (R)-4'-Phosphopantothenoyl-L-cysteine (R04231, EC 6.3.2.5). Catalysed by phosphopantothenoylcysteine decarboxylase / phosphopantothenate---cysteine ligase: coaBC (OH143_00405).
(6) (R)-4'-Phosphopantothenoyl-L-cysteine => Pantetheine 4'-phosphate. (R)-4'-Phosphopantothenoyl-L-cysteine <=> Pantetheine 4'-phosphate + CO2 (R03269, EC 4.1.1.36). Catalysed by phosphopantothenoylcysteine decarboxylase / phosphopantothenate---cysteine ligase: coaBC.
(7) Pantetheine 4'-phosphate <=> Dephospho-CoA. ATP + Pantetheine 4'-phosphate <=> Diphosphate + Dephospho-CoA (R03035, EC 2.7.7.3). Catalysed by pantetheine-phosphate adenylyltransferase: OH143_02675.
(8) Dephospho-CoA => CoA. GTP + Dephospho-CoA <=> GDP + CoA (R12608, EC 2.7.1.237). Catalysed by GTP-dependent dephospho-CoA kinase: OH143_05505.

Further reactions
L-Valine <=> 3-Methyl-2-oxobutanoic acid. L-Valine + 2-Oxoglutarate <=> 3-Methyl-2-oxobutanoic acid + L-Glutamate (R01214, EC 2.6.1.42). Catalysed by branched-chain amino acid aminotransferase: ilvE (OH143_02905).
L-Aspartate => beta-Alanine. L-Aspartate <=> beta-Alanine + CO2 (R00489, EC 4.1.1.11). Catalysed by tyrosine decarboxylase / aspartate 1-decarboxylase: mfnA (OH143_03490).
Pyruvate => (S)-2-Acetolactate. (S)-2-Acetolactate + CO2 <=> 2 Pyruvate (R00226, EC 2.2.1.6). Catalysed by acetolactate synthase I/II/III large subunit: ilvB (OH143_12075); acetolactate synthase I/III small subunit: ilvN (OH143_12080).
(S)-2-Acetolactate => (R)-2,3-Dihydroxy-3-methylbutanoate. (R)-2,3-Dihydroxy-3-methylbutanoate + NADP+ <=> (S)-2-Acetolactate + NADPH + H+ (R04439, EC 1.1.1.86). Catalysed by ketol-acid reductoisomerase: ilvC (OH143_05145).
(R)-2,3-Dihydroxy-3-methylbutanoate => 3-Methyl-2-oxobutanoic acid. (R)-2,3-Dihydroxy-3-methylbutanoate <=> 3-Methyl-2-oxobutanoic acid + H2O (R04441, EC 4.2.1.9). Catalysed by dihydroxy-acid dehydratase: ilvD (OH143_11655).

Name of this pathway: Pantothenate and CoA biosynthesis - Methanoculleus submarinus
KEGG pathway msum00770
Class: Metabolism > Metabolism of cofactors and vitamins

Modules complete in this genome
Valine/isoleucine biosynthesis, pyruvate => valine / 2-oxobutanoate => isoleucine (M00019)
